EMBL GEMs Streptomyces melanosporofaciens DSM 40318: Purine and Pyrimidine Biosynthesis
Organism: Streptomyces melanosporofaciens DSM 40318
23 reactions and 28 genes.
The model file names no subsystems; reactions are grouped by the subsystem or pathway that their identifiers have in BiGG, VMH, KEGG or MetaCyc, so a group may be only a fragment of its pathway.

reaction | equation | compartment | EC | gene rule | PMID
ADSS: Adenylosuccinate synthase | L-Aspartate + GTP + IMP → N6-(1,2-Dicarboxyethyl)-AMP + GDP + 2 H+ + Phosphate | cytosol | 6.3.4.4 | WP_093463468.1 | -
ADSL1r: Adenylsuccinate lyase | N6-(1,2-Dicarboxyethyl)-AMP ⇌ AMP + Fumarate | cytosol | 4.3.2.2 | WP_093470680.1 | -
ADSL2r: Adenylosuccinate lyase | (S)-2-[5-Amino-1-(5-phospho-D-ribosyl)imidazole-4-carboxamido]succinate ⇌ 5-Amino-1-(5-Phospho-D-ribosyl)imidazole-4-carboxamide + Fumarate | cytosol | 4.3.2.2 | WP_093470680.1 | -
AICART: Phosphoribosylaminoimidazolecarboxamide formyltransferase | 10-Formyltetrahydrofolate + 5-Amino-1-(5-Phospho-D-ribosyl)imidazole-4-carboxamide ⇌ 5-Formamido-1-(5-phospho-D-ribosyl)imidazole-4-carboxamide + 5,6,7,8-Tetrahydrofolate | cytosol | 2.1.2.3 | WP_093462573.1 | -
IMPC: IMP cyclohydrolase | H2O + IMP ⇌ 5-Formamido-1-(5-phospho-D-ribosyl)imidazole-4-carboxamide | cytosol | 3.5.4.10 | WP_093462573.1 | -
GARFT: Phosphoribosylglycinamide formyltransferase | 10-Formyltetrahydrofolate + N1-(5-Phospho-D-ribosyl)glycinamide ⇌ N2-Formyl-N1-(5-phospho-D-ribosyl)glycinamide + H+ + 5,6,7,8-Tetrahydrofolate | cytosol | 2.1.2.2 | WP_093462575.1 | -
PRFGS: Phosphoribosylformylglycinamidine synthase | ATP + N2-Formyl-N1-(5-phospho-D-ribosyl)glycinamide + L-Glutamine + H2O → ADP + 2-(Formamido)-N1-(5-phospho-D-ribosyl)acetamidine + L-Glutamate + H+ + Phosphate | cytosol | 6.3.5.3 | WP_093463487.1 and WP_093463488.1 | -
PRAIS: Phosphoribosylaminoimidazole synthase | ATP + 2-(Formamido)-N1-(5-phospho-D-ribosyl)acetamidine → ADP + 5-amino-1-(5-phospho-D-ribosyl)imidazole + 2 H+ + Phosphate | cytosol | 6.3.3.1 | WP_093463494.1 | -
AIRC2: Phosphoribosylaminoimidazole carboxylase | 5-amino-1-(5-phospho-D-ribosyl)imidazole + ATP + Bicarbonate → 5-phosphoribosyl-5-carboxyaminoimidazole + ADP + H+ + Phosphate | cytosol | 6.3.4.18 | WP_093467819.1 | -
AIRC3: Phosphoribosylaminoimidazole carboxylase (mutase rxn) | 5-amino-1-(5-phospho-D-ribosyl)imidazole-4-carboxylate ⇌ 5-phosphoribosyl-5-carboxyaminoimidazole | cytosol | 5.4.99.18 | WP_093467819.1 | -
ASPCT: Aspartate carbamoyltransferase | L-Aspartate + Carbamoyl phosphate → N-Carbamoyl-L-aspartate + H+ + Phosphate | cytosol | 2.1.3.2 | WP_093466168.1 | -
DHORTS: Dihydroorotase | (S)-Dihydroorotate + H2O ⇌ N-Carbamoyl-L-aspartate + H+ | cytosol | 3.5.2.3 | WP_093464276.1 or WP_093466169.1 or WP_093470054.1 | -
CTPS2: CTP synthase (glutamine) | ATP + L-Glutamine + H2O + UTP → ADP + CTP + L-Glutamate + 2 H+ + Phosphate | cytosol | 6.3.4.2 | WP_093460748.1 | -
DHORD2: Dihydoorotic acid dehydrogenase (quinone8) | (S)-Dihydroorotate + Ubiquinone-8 → Orotate + Ubiquinol-8 | cytosol | - | WP_093466173.1 | -
ORPT: Orotate phosphoribosyltransferase | Orotidine 5'-phosphate + Diphosphate ⇌ Orotate + 5-Phospho-alpha-D-ribose 1-diphosphate | cytosol | 2.4.2.10 | WP_093463450.1 | -
GLUPRT: Glutamine phosphoribosyldiphosphate amidotransferase | L-Glutamine + H2O + 5-Phospho-alpha-D-ribose 1-diphosphate → L-Glutamate + Diphosphate + 5-Phospho-beta-D-ribosylamine | cytosol | 2.4.2.14 | WP_093461055.1 or WP_093463493.1 | -
PRAGSr: Phosphoribosylglycinamide synthase | ATP + Glycine + 5-Phospho-beta-D-ribosylamine ⇌ ADP + N1-(5-Phospho-D-ribosyl)glycinamide + H+ + Phosphate | cytosol | 6.3.4.13 | WP_093463477.1 | -
DHORD5: Dihydroorotic acid (menaquinone-8) | (S)-Dihydroorotate + Menaquinone 8 → Menaquinol 8 + Orotate | cytosol | - | WP_093466173.1 | -
IMPD: IMP dehydrogenase | H2O + IMP + Nicotinamide adenine dinucleotide → H+ + Nicotinamide adenine dinucleotide - reduced + Xanthosine 5'-phosphate | cytosol | 1.1.1.205 | WP_059148916.1 or WP_093465583.1 or WP_093466699.1 or WP_093466946.1 or (WP_014054235.1 and WP_059148916.1 and WP_093466188.1) | -
GMPS: GMP synthase | ATP + Ammonium + Xanthosine 5'-phosphate → AMP + GMP + 2 H+ + Diphosphate | cytosol | 6.3.5.2 | WP_093460667.1 | -
GMPS2: GMP synthase | ATP + L-Glutamine + H2O + Xanthosine 5'-phosphate → AMP + L-Glutamate + GMP + 2 H+ + Diphosphate | cytosol | 6.3.5.2 | WP_093460667.1 or WP_093462613.1 | -
OMPDC: Orotidine-5'-phosphate decarboxylase | H+ + Orotidine 5'-phosphate → CO2 + UMP | cytosol | 4.1.1.23 | WP_093466174.1 | -
PRASCSi: Phosphoribosylaminoimidazolesuccinocarboxamide synthase | 5-amino-1-(5-phospho-D-ribosyl)imidazole-4-carboxylate + L-Aspartate + ATP → (S)-2-[5-Amino-1-(5-phospho-D-ribosyl)imidazole-4-carboxamido]succinate + ADP + H+ + Phosphate | cytosol | 6.3.2.6 | WP_093463484.1 | -